Pathway: Pantothenate and CoA biosynthesis - Arthrobacter oryzae
KEGG pathway aod00770
Organism: Arthrobacter oryzae (Prokaryotes > Bacteria > Actinomycetota > Arthrobacter)
Genes are placed on KEGG's reference pathway by orthology. The organism may not use every step.
Class: Metabolism > Metabolism of cofactors and vitamins

Pantothenate biosynthesis, valine/L-aspartate => pantothenate (module M00119, complete in this genome)
Step 1: L-Valine <=> 3-Methyl-2-oxobutanoic acid. L-Valine + 2-Oxoglutarate <=> 3-Methyl-2-oxobutanoic acid + L-Glutamate (R01214, EC 2.6.1.42). Catalysed by branched-chain amino acid aminotransferase: Q8Z05_20800.
Step 2: 3-Methyl-2-oxobutanoic acid => 2-Dehydropantoate. 5,10-Methylenetetrahydrofolate + 3-Methyl-2-oxobutanoic acid + H2O <=> Tetrahydrofolate + 2-Dehydropantoate (R01226, EC 2.1.2.11). Catalysed by 3-methyl-2-oxobutanoate hydroxymethyltransferase: panB (Q8Z05_15740).
Step 3: 2-Dehydropantoate <=> (R)-Pantoate. (R)-Pantoate + NADP+ <=> 2-Dehydropantoate + NADPH + H+ (R02472, EC 1.1.1.169). Catalysed by 2-dehydropantoate 2-reductase: Q8Z05_06040.
Step 4: New starting compound: L-Aspartate => beta-Alanine. L-Aspartate <=> beta-Alanine + CO2 (R00489, EC 4.1.1.11). Catalysed by aspartate 1-decarboxylase: Q8Z05_06510.
Step 5: (R)-Pantoate + beta-Alanine => Pantothenate. ATP + (R)-Pantoate + beta-Alanine <=> AMP + Diphosphate + Pantothenate (R02473, EC 6.3.2.1). Catalysed by pantoate--beta-alanine ligase: Q8Z05_08890.

Coenzyme A biosynthesis, pantothenate => CoA (module M00120, complete in this genome)
Step 1: Pantothenate => D-4'-Phosphopantothenate. ATP + Pantothenate <=> ADP + D-4'-Phosphopantothenate (R03018, EC 2.7.1.33). Catalysed by type I pantothenate kinase: coaA (Q8Z05_01425).
Step 2: D-4'-Phosphopantothenate => (R)-4'-Phosphopantothenoyl-L-cysteine. CTP + D-4'-Phosphopantothenate + L-Cysteine <=> CMP + Diphosphate + (R)-4'-Phosphopantothenoyl-L-cysteine (R04231, EC 6.3.2.5). Catalysed by phosphopantothenoylcysteine decarboxylase / phosphopantothenate---cysteine ligase: coaBC (Q8Z05_19385).
Step 3: (R)-4'-Phosphopantothenoyl-L-cysteine => Pantetheine 4'-phosphate. (R)-4'-Phosphopantothenoyl-L-cysteine <=> Pantetheine 4'-phosphate + CO2 (R03269, EC 4.1.1.36). Catalysed by phosphopantothenoylcysteine decarboxylase / phosphopantothenate---cysteine ligase: coaBC.
Step 4: Pantetheine 4'-phosphate <=> Dephospho-CoA. ATP + Pantetheine 4'-phosphate <=> Diphosphate + Dephospho-CoA (R03035, EC 2.7.7.3). Catalysed by pantetheine-phosphate adenylyltransferase: coaD (Q8Z05_20665).
Step 5: Dephospho-CoA => CoA. ATP + Dephospho-CoA <=> ADP + CoA (R00130, EC 2.7.1.24). Catalysed by dephospho-CoA kinase: coaE (Q8Z05_18295).

Further reactions
* 3-Aminopropanal => beta-Alanine. 3-Aminopropanal + NAD+ + H2O <=> beta-Alanine + NADH + H+ (R00904, EC 1.2.1.3). Catalysed by aldehyde dehydrogenase (NAD+): Q8Z05_04880, Q8Z05_19955, Q8Z05_17815.
* CoA + Apo-[acyl-carrier protein] => Acyl-carrier protein + Adenosine 3',5'-bisphosphate. CoA + Apo-[acyl-carrier protein] <=> Adenosine 3',5'-bisphosphate + Acyl-carrier protein (R01625, EC 2.7.8.7, 2.7.8.-). Catalysed by holo-[acyl-carrier protein] synthase: Q8Z05_01415; 4'-phosphopantetheinyl transferase: Q8Z05_15225.
* Pyruvate => (S)-2-Acetolactate. (S)-2-Acetolactate + CO2 <=> 2 Pyruvate (R00226, EC 2.2.1.6). Catalysed by acetolactate synthase I/II/III large subunit: Q8Z05_04685, Q8Z05_12245, Q8Z05_17265, Q8Z05_20850; acetolactate synthase I/III small subunit: ilvN (Q8Z05_20845).
* (S)-2-Acetolactate => (R)-2,3-Dihydroxy-3-methylbutanoate. (R)-2,3-Dihydroxy-3-methylbutanoate + NADP+ <=> (S)-2-Acetolactate + NADPH + H+ (R04439, EC 1.1.1.86). Catalysed by ketol-acid reductoisomerase: ilvC (Q8Z05_20840).
* (R)-2,3-Dihydroxy-3-methylbutanoate => 3-Methyl-2-oxobutanoic acid. (R)-2,3-Dihydroxy-3-methylbutanoate <=> 3-Methyl-2-oxobutanoic acid + H2O (R04441, EC 4.2.1.9). Catalysed by dihydroxy-acid dehydratase: ilvD (Q8Z05_20855).
* 5,6-Dihydrouracil => 3-Ureidopropionate. 5,6-Dihydrouracil + H2O <=> 3-Ureidopropionate (R02269, EC 3.5.2.2). Catalysed by dihydropyrimidinase: Q8Z05_07405.
* 3-Ureidopropionate => beta-Alanine. 3-Ureidopropionate + H2O <=> beta-Alanine + CO2 + Ammonia (R00905, EC 3.5.1.6). Catalysed by beta-ureidopropionase / N-carbamoyl-L-amino-acid hydrolase: Q8Z05_11160.
* Pantetheine => Pantetheine 4'-phosphate. ATP + Pantetheine <=> ADP + Pantetheine 4'-phosphate (R02971, EC 2.7.1.33). Catalysed by type I pantothenate kinase: coaA.
* N-((R)-Pantothenoyl)-L-cysteine => (R)-4'-Phosphopantothenoyl-L-cysteine. ATP + N-((R)-Pantothenoyl)-L-cysteine <=> ADP + (R)-4'-Phosphopantothenoyl-L-cysteine (R04391, EC 2.7.1.33). Catalysed by type I pantothenate kinase: coaA.

Modules complete in this genome
* Valine/isoleucine biosynthesis, pyruvate => valine / 2-oxobutanoate => isoleucine (M00019)
* Pantothenate biosynthesis, valine/L-aspartate => pantothenate (M00119)
* Coenzyme A biosynthesis, pantothenate => CoA (M00120)
